Heme A biosynthesis in Flavobacterium aquatile LMG 4008 = ATCC 11947

Class: Porphyrin-containing compound metabolism. Proteins placed by automatic annotation (unreviewed entries).

Sub-pathway: heme A from heme O
Step 1 of 1: heme a synthase (EC 1.17.99.9). Genes: ctaA (LG45_09540, A0A095SV82)
  Fe(II)-heme o + 2 A + H2O = Fe(II)-heme a + 2 AH2 [RHEA:63388]
